NAD(+) biosynthesis in Alloscardovia omnicolens F0580

Class: Cofactor biosynthesis. Proteins placed by automatic annotation (unreviewed entries).

Sub-pathway: nicotinate D-ribonucleotide from nicotinate
Step 1 of 1: nicotinate phosphoribosyltransferase (EC 6.3.4.21). Genes: HMPREF9244_00457 (U1RCV4)
  5-phospho-alpha-D-ribose 1-diphosphate + nicotinate + ATP + H2O = nicotinate beta-D-ribonucleotide + ADP + phosphate + diphosphate [RHEA:36163]

Sub-pathway: deamido-NAD(+) from nicotinate D-ribonucleotide
Step 1 of 1: nicotinate-nucleotide adenylyltransferase (EC 2.7.7.18). Genes: nadD (HMPREF9244_00904, U1RAB9)
  nicotinate beta-D-ribonucleotide + ATP + H(+) = deamido-NAD(+) + diphosphate [RHEA:22860]

Sub-pathway: NAD(+) from deamido-NAD(+) (L-Gln route)
Step 1 of 1: NAD(+) synthase (glutamine-hydrolyzing) (EC 6.3.5.1). Genes: nadE (HMPREF9244_01321, U1QRX5)
  deamido-NAD(+) + L-glutamine + ATP + H2O = L-glutamate + AMP + diphosphate + NAD(+) + H(+) [RHEA:24384]
